# Lysine degradation - Roseateles amylovorans
KEGG pathway roi00310
Organism: Roseateles amylovorans (Prokaryotes > Bacteria > Betaproteobacteria > Roseateles)
Genes are placed on KEGG's reference pathway by orthology. The organism may not use every step.
Only part of this genome's gene assignments is listed here.
Class: Metabolism > Amino acid metabolism

## Reactions
5-Oxopentanoate <=> Glutarate. 5-Oxopentanoate + NAD+ + H2O <=> Glutarate + NADH + H+ (R02401, EC 1.2.1.20). Catalysed by succinate-semialdehyde dehydrogenase / glutarate-semialdehyde dehydrogenase: N4261_07670.
Glutaryl-CoA => Crotonoyl-CoA. Glutaryl-CoA + Electron-transferring flavoprotein <=> Crotonoyl-CoA + Reduced electron-transferring flavoprotein + CO2 (R02488, EC 1.3.8.6). Catalysed by glutaryl-CoA dehydrogenase: N4261_18135.
Crotonoyl-CoA => (S)-3-Hydroxybutanoyl-CoA. (S)-3-Hydroxybutanoyl-CoA <=> Crotonoyl-CoA + H2O (R03026, EC 4.2.1.17). Catalysed by enoyl-CoA hydratase: N4261_22165.
Acetoacetyl-CoA => Acetyl-CoA. 2 Acetyl-CoA <=> CoA + Acetoacetyl-CoA (R00238, EC 2.3.1.16, 2.3.1.9). Catalysed by acetyl-CoA C-acetyltransferase: N4261_04825, N4261_19595, N4261_19910.
Delta1-Piperideine-2-carboxylate => L-Pipecolate. L-Pipecolate + NADP+ <=> Delta1-Piperideine-2-carboxylate + NADPH + H+ (R02203, EC 1.5.1.1). Catalysed by 1-piperideine-2-carboxylate/1-pyrroline-2-carboxylate reductase [NAD(P)H]: N4261_19955.
[Dihydrolipoyllysine-residue succinyltransferase] S-glutaryldihydrolipoyllysine => Glutaryl-CoA. Glutaryl-CoA + Enzyme N6-(dihydrolipoyl)lysine <=> CoA + [Dihydrolipoyllysine-residue succinyltransferase] S-glutaryldihydrolipoyllysine (R02571, EC 2.3.1.61). Catalysed by 2-oxoglutarate dehydrogenase E2 component (dihydrolipoamide succinyltransferase): odhB (N4261_18945).
Enzyme N6-(dihydrolipoyl)lysine => Enzyme N6-(lipoyl)lysine. Enzyme N6-(dihydrolipoyl)lysine + NAD+ <=> Enzyme N6-(lipoyl)lysine + NADH + H+ (R07618, EC 1.8.1.4). Catalysed by dihydrolipoyl dehydrogenase: lpdA (N4261_18940), lpdA (N4261_19960).
D-Lysine <=> 6-Amino-2-oxohexanoate. D-Lysine + 2-Oxo acid <=> 6-Amino-2-oxohexanoate + D-Amino acid (R02851, EC 2.6.1.21). Catalysed by D-alanine transaminase: N4261_23785.
Delta1-Piperideine-2-carboxylate => L-Pipecolate. L-Pipecolate + NAD+ <=> Delta1-Piperideine-2-carboxylate + NADH + H+ (R02201, EC 1.5.1.1). Catalysed by 1-piperideine-2-carboxylate/1-pyrroline-2-carboxylate reductase [NAD(P)H]: N4261_19955.
